Organism: Blastomonas natatoria. Proteins placed by automatic annotation (unreviewed entries).

Member: glycine hydroxymethyltransferase (EC 2.1.2.1); D-alanine 2-hydroxymethyltransferase (EC 2.1.2.7). Genes: glyA (C7451_101396, A0A2V3VER5)
  (6R)-5,10-methylene-5,6,7,8-tetrahydrofolate + glycine + H2O = (6S)-5,6,7,8-tetrahydrofolate + L-serine [RHEA:15481]
  (6R)-5,10-methylene-5,6,7,8-tetrahydrofolate + D-alanine + H2O = 2-methylserine + (6S)-5,6,7,8-tetrahydrofolate [RHEA:10064]
Member: methylenetetrahydrofolate reductase (NADH) (EC 1.5.1.54); methylenetetrahydrofolate reductase [NAD(P)H] (EC 1.5.1.20). Genes: C7451_10952 (A0A2V3UWL8)
  (6S)-5-methyl-5,6,7,8-tetrahydrofolate + NAD(+) = (6R)-5,10-methylene-5,6,7,8-tetrahydrofolate + NADH + H(+) [RHEA:19821]
Member: formate--tetrahydrofolate ligase (EC 6.3.4.3). Genes: fhs (C7451_11191, A0A2V3UUQ0)
  (6S)-5,6,7,8-tetrahydrofolate + formate + ATP = (6R)-10-formyltetrahydrofolate + ADP + phosphate [RHEA:20221]
Member: methenyltetrahydrofolate cyclohydrolase (EC 3.5.4.9); methylenetetrahydrofolate dehydrogenase (NADP(+)) (EC 1.5.1.5). Genes: folD (C7451_11167, A0A2V3UUB5)
  (6R)-5,10-methenyltetrahydrofolate + H2O = (6R)-10-formyltetrahydrofolate + H(+) [RHEA:23700]
  (6R)-5,10-methylene-5,6,7,8-tetrahydrofolate + NADP(+) = (6R)-5,10-methenyltetrahydrofolate + NADPH [RHEA:22812]

Pathway: tetrahydrofolate interconversion (one-carbon metabolism) in Blastomonas natatoria.
